Homologous recombination - Minicystis rosea
KEGG pathway mrm03440
Organism: Minicystis rosea (Prokaryotes > Bacteria > Myxococcota > Minicystis)
Projected from a reference pathway through KEGG orthologs, so not all of it need apply to this organism.
Class: Genetic Information Processing > Replication and repair

Homologous recombination (HR) is essential for the accurate repair of DNA double-strand breaks (DSBs), potentially lethal lesions. HR takes place in the late S-G2 phase of the cell cycle and involves the generation of a single-stranded region of DNA, followed by strand invasion, formation of a Holliday junction, DNA synthesis using the intact strand as a template, branch migration and resolution. It is investigated that RecA/Rad51 family proteins play a central role. The breast cancer susceptibility protein Brca2 and the RecQ helicase BLM (Bloom syndrome mutated) are tumor suppressors that maintain genome integrity, at least in part, through HR.

## Genes
A7982_05067: Single-stranded-DNA-specific exonuclease RecJ [K07462; EC 3.1.-.-]
A7982_09159: Single-stranded DNA-binding protein [K03111]
A7982_11377: Single-stranded DNA-binding protein [K03111]
A7982_12166: Single-stranded DNA-binding protein [K03111]
A7982_09243: DNA recombination and repair protein RecF [K03629]
A7982_00347: DNA recombination and repair protein RecO [K03584]
A7982_11307: Recombination protein RecR [K06187]
A7982_12605: RecA protein [K03553]
A7982_12167: RecA protein [K03553]
A7982_04070: DNA polymerase I [K02335; EC 2.7.7.7]
A7982_06048: Holliday junction DNA helicase RuvA [K03550]
A7982_10127: Holliday junction DNA helicase RuvB [K03551; EC 5.6.2.4]
A7982_01129: Crossover junction endodeoxyribonuclease RuvC [K01159; EC 3.1.21.10]
A7982_08640: RecD-like DNA helicase YrrC [K03581; EC 3.1.11.5]
A7982_02490: DNA polymerase III alpha subunit protein [K02337; EC 2.7.7.7]
A7982_09242: DNA polymerase III beta subunit protein [K02338; EC 2.7.7.7]
A7982_11960: DNA polymerase III subunits gamma and tau [K02343; EC 2.7.7.7]
A7982_06607: DNA polymerase III delta subunit protein [K02340; EC 2.7.7.7]
A7982_05672: DNA polymerase III delta prime subunit protein [K02341; EC 2.7.7.7]
A7982_08646: DNA polymerase III alpha subunit protein [K02342; EC 2.7.7.7]
A7982_04722: DNA polymerase III epsilon subunit protein [K02342; EC 2.7.7.7]
A7982_10338: Helicase PriA essential for oriC/DnaA-independent DNA replication [K04066; EC 5.6.2.4]
